Protein modification > phosphorylation > CAMK protein kinase superfamily
Zea mays, MapMan bin assignment (PLAZA 5.0)

Identifier: 18.4.5
Parent bin: Protein modification > phosphorylation
Child terms with annotated genes: Protein modification > phosphorylation > CAMK protein kinase superfamily > SNF1-related SnRK1 kinase complex (19); Protein modification > phosphorylation > CAMK protein kinase superfamily > SNF1-related protein kinase (SnRK2) (14); Protein modification > phosphorylation > CAMK protein kinase superfamily > SNF1-related protein kinase (SnRK3) (40); Protein modification > phosphorylation > CAMK protein kinase superfamily > protein kinase (CDPK) (39); Protein modification > phosphorylation > CAMK protein kinase superfamily > protein kinase (CRK) (7); Protein modification > phosphorylation > CAMK protein kinase superfamily > protein kinase (PEPRK) (2); Protein modification > phosphorylation > CAMK protein kinase superfamily > PEP carboxylase kinase (PPCK) (1); Protein modification > phosphorylation > CAMK protein kinase superfamily > protein kinase (CCaMK) (1); Protein modification > phosphorylation > CAMK protein kinase superfamily > protein kinase (GRIK) (2)

Protein modification > phosphorylation > CAMK protein kinase superfamily > SNF1-related SnRK1 kinase complex (19):
- LOC100192108 (uncharacterized LOC100192108)
- LOC100279316 (SNF4)
- LOC100280507 (AKIN gamma)
- LOC100283166 (SNF1-related protein kinase regulatory subunit beta-1)
- LOC100283783 (SNF1-related protein kinase regulatory subunit beta-2)
- LOC100284094 (SNF4)
- LOC100285804 (SNF1-related protein kinase regulatory subunit beta-1)
- LOC100286384 (uncharacterized LOC100286384)
- LOC100384241 (uncharacterized LOC100384241)
- LOC100384442 (SNF1-related protein kinase regulatory subunit gamma-1)
- LOC103633589 (SNF1-related protein kinase regulatory subunit beta-1)
- LOC103634586 (SNF1-related protein kinase regulatory subunit beta-1)
- LOC103647175 (SNF1-related protein kinase catalytic subunit alpha KIN10-like)
- LOC103650640 (SNF1-related protein kinase regulatory subunit beta-1)
- LOC103651458 (SNF1-related protein kinase regulatory subunit gamma-1)
- LOC541867 (AKINbetagamma-1 protein kinase)
- LOC542544 (protein kinase AKINbetagamma-2)
- LOC542687 (SNF1-related protein kinase)
- Zm00001eb139330

Protein modification > phosphorylation > CAMK protein kinase superfamily > SNF1-related protein kinase (SnRK2) (14):
gpm300, LOC100191280, LOC100191972, LOC100191986, LOC100192497, LOC100193827, LOC100216611, LOC100216941, LOC100274512, LOC100281258, LOC100283283, LOC100384302, LOC103636445, LOC542190

Protein modification > phosphorylation > CAMK protein kinase superfamily > SNF1-related protein kinase (SnRK3) (40):
LOC100192864 LOC100191755 LOC100193569 LOC103640737 LOC100141385 LOC100281661 LOC100284454 LOC541785 LOC100281511 LOC103633588 LOC100193758 LOC103636630 LOC103629772 LOC100285849 LOC100273851 LOC103635733 LOC103635843 LOC100383954 LOC100281727 LOC100281326 LOC100283368 LOC100284744 LOC103633559 LOC100384585 LOC100281467
LOC100382276 LOC103640734 LOC100037796 LOC100274837 LOC100281650 LOC103634959 LOC100382328 LOC100193471 LOC100280653 LOC100381968 LOC103654347 LOC103653479 LOC100280494 LOC103634924 LOC103640868

Protein modification > phosphorylation > CAMK protein kinase superfamily > protein kinase (CDPK) (39):
LOC100192661, LOC100193514, LOC100217278, LOC100273840, LOC100277352, LOC100280693, LOC100281687, LOC100284681, LOC100285166, LOC100285607, LOC100286149, LOC100381434, LOC100381559, LOC100383301, LOC100383602, LOC100384476, LOC100384477, LOC100384596, LOC101061019, LOC103625979, LOC103633012, LOC103635404, LOC103636568, LOC103640839, LOC103641008,
LOC103644148, LOC103647581, LOC103648263, LOC103648992, LOC103650380, LOC103651095, LOC103653932, LOC118473132, LOC541988, LOC542224, LOC542226, LOC542526, LOC542703, Zm00001eb060110

Protein modification > phosphorylation > CAMK protein kinase superfamily > protein kinase (CRK) (7):
LOC100279633, LOC100280531, LOC100381527, LOC100383313, LOC103643377, LOC542225, LOC542762

Protein modification > phosphorylation > CAMK protein kinase superfamily > protein kinase (PEPRK) (2):
- LOC542521 (calcium dependent protein kinase14)
- LOC100217077 (uncharacterized LOC100217077)

Protein modification > phosphorylation > CAMK protein kinase superfamily > PEP carboxylase kinase (PPCK) (1):
LOC606483

Protein modification > phosphorylation > CAMK protein kinase superfamily > protein kinase (CCaMK) (1):
- LOC732824 (calcium/calmodulin dependent protein kinase-like)

Protein modification > phosphorylation > CAMK protein kinase superfamily > protein kinase (GRIK) (2):
LOC100216619, LOC103646148
